# Pag.A04G000338.1.v3.1
Organism: Populus alba x Populus glandulosa

Ligands in cell-cell communication lists:
1. Pag.B03G000601.1.v3.1: listed by PlantPhoneDB; from orthologs